Organism: Chlamydomonas reinhardtii
Source: MapMan bin assignment (MapMan 3, JGI v5.5)

Genes assigned to this bin (1):
- CHLRE_12g542300v5 (uncharacterized protein)

MapMan bin: PS > photorespiration > glycerate kinase
Identifier: 1.2.7
Parent bin: PS > photorespiration
